Organism: Haplochromis burtoni. Proteins placed by automatic annotation (unreviewed entries).

Sub-pathway: (S)-allantoin from urate
Step 1 of 3: factor independent urate hydroxylase (EC 1.7.3.3). Genes: ENSHBUG00000013645.1 (A0A3Q2VLA3)
  urate + O2 + H2O = 5-hydroxyisourate + H2O2 [RHEA:21368]
Step 3 of 3: 2-oxo-4-hydroxy-4-carboxy-5-ureidoimidazoline decarboxylase (EC 4.1.1.97). Genes: ENSHBUG00000018343.1 (A0A3Q2VX22)
  5-hydroxy-2-oxo-4-ureido-2,5-dihydro-1H-imidazole-5-carboxylate + H(+) = (S)-allantoin + CO2 [RHEA:26301]

Pathway: urate degradation (purine metabolism) in Haplochromis burtoni.
